# Phytohormone action > brassinosteroid > biosynthesis

Organism: Triticum dicoccoides
Source: MapMan bin assignment (PLAZA 5.0)

Phytohormone action > brassinosteroid > biosynthesis > steroid 22-alpha-hydroxylase (DWF4) (4):
- LOC119273638 (cytochrome P450 90B2-like)
- LOC119285031 (cytochrome P450 90B2-like)
- TRIDC3BG084640
- TRIDC4BG041180

Phytohormone action > brassinosteroid > biosynthesis > steroid 5-alpha-reductase (DET2) (2):
- TRIDC3AG052730
- TRIDC3BG059240

Phytohormone action > brassinosteroid > biosynthesis > 3-epi-6-deoxocathasterone 23-monooxygenase (2):
LOC119275034, LOC119267182

Phytohormone action > brassinosteroid > biosynthesis > 6-deoxocastasterone 6-oxidase (BR6OX) (3):
- TRIDC2AG001510
- LOC119352699 (cytochrome P450 85A1-like)
- TRIDC2BG001420

Identifier: 11.3.1
Parent bin: Phytohormone action > brassinosteroid
Child terms with annotated genes: Phytohormone action > brassinosteroid > biosynthesis > steroid 22-alpha-hydroxylase (DWF4) (4); Phytohormone action > brassinosteroid > biosynthesis > steroid 5-alpha-reductase (DET2) (2); Phytohormone action > brassinosteroid > biosynthesis > 3-epi-6-deoxocathasterone 23-monooxygenase (2); Phytohormone action > brassinosteroid > biosynthesis > 6-deoxocastasterone 6-oxidase (BR6OX) (3)
